Organism: Bordetella genomosp. 4. Proteins placed by automatic annotation (unreviewed entries).

Sub-pathway: L-valine from pyruvate
Step 1 of 4: acetolactate synthase (EC 2.2.1.6). Genes: CAL20_05675 (A0A261UB34), CAL20_05670 (A0A261UCI1), CAL20_00775 (A0A261V186)
  2 pyruvate + H(+) = (2S)-2-acetolactate + CO2 [RHEA:25249]
Step 2 of 4: ketol-acid reductoisomerase (NADP(+)) (EC 1.1.1.86); ketol-acid reductoisomerase [NAD(P)(+)] (EC 1.1.1.383). Genes: ilvC (CAL20_05680, A0A261UD12)
  (2R)-2,3-dihydroxy-3-methylbutanoate + NADP(+) = (2S)-2-acetolactate + NADPH + H(+) [RHEA:22068]
  (2R,3R)-2,3-dihydroxy-3-methylpentanoate + NADP(+) = (S)-2-ethyl-2-hydroxy-3-oxobutanoate + NADPH + H(+) [RHEA:13493]
Step 3 of 4: dihydroxy-acid dehydratase (EC 4.2.1.9). Genes: ilvD (CAL20_03125, A0A261URX2), ilvD (CAL20_04555, A0A261UU89)
  (2R,3R)-2,3-dihydroxy-3-methylpentanoate = (S)-3-methyl-2-oxopentanoate + H2O [RHEA:27694]
  (2R)-2,3-dihydroxy-3-methylbutanoate = 3-methyl-2-oxobutanoate + H2O [RHEA:24809]
Step 4 of 4: branched-chain-amino-acid transaminase (EC 2.6.1.42). Genes: CAL20_22915 (A0A261TM65)
  L-isoleucine + 2-oxoglutarate = (S)-3-methyl-2-oxopentanoate + L-glutamate [RHEA:24801]
  L-valine + 2-oxoglutarate = 3-methyl-2-oxobutanoate + L-glutamate [RHEA:24813]
  L-leucine + 2-oxoglutarate = 4-methyl-2-oxopentanoate + L-glutamate [RHEA:18321]

Pathway: L-valine biosynthesis (amino-acid biosynthesis) in Bordetella genomosp. 4.
